Urate degradation in Spirodela intermedia

Class: Purine metabolism. Proteins placed by automatic annotation (unreviewed entries).

Sub-pathway: (S)-allantoin from urate
Step 1 of 3: factor independent urate hydroxylase (EC 1.7.3.3). Genes: SI8410_05007510 (A0A7I8KGD1)
  urate + O2 + H2O = 5-hydroxyisourate + H2O2 [RHEA:21368]
